MapMan bin: DNA damage response > nucleotide excision repair (NER) > XPF-ERCC1 DNA repair endonuclease complex > endonuclease component XPF
Species: Oryza sativa ssp. indica
Database: MapMan bin assignment (PLAZA 5.0)
Identifier: 14.6.4.1
Parent bin: DNA damage response > nucleotide excision repair (NER) > XPF-ERCC1 DNA repair endonuclease complex

Genes assigned to this bin (1):
- OsR498G0305067700.01
